# Aminoacyl-tRNA biosynthesis - Neorhizobium sp. SOG26
KEGG pathway neo00970
Organism: Neorhizobium sp. SOG26 (Prokaryotes > Bacteria > Alphaproteobacteria > Neorhizobium)
Derived from the reference map by orthology, which does not show that the pathway is active here.
Class: Genetic Information Processing > Translation

Reactions:
L-Tyrosine => L-Tyrosyl-tRNA(Tyr). ATP + L-Tyrosine + tRNA(Tyr) <=> AMP + Diphosphate + L-Tyrosyl-tRNA(Tyr) (R02918, EC 6.1.1.1). Catalysed by tyrosyl-tRNA synthetase: CYG48_06875.
L-Alanine => L-Alanyl-tRNA. ATP + L-Alanine + tRNA(Ala) <=> AMP + Diphosphate + L-Alanyl-tRNA (R03038, EC 6.1.1.7). Catalysed by alanyl-tRNA synthetase: CYG48_06720.
L-Arginine => L-Arginyl-tRNA(Arg). ATP + L-Arginine + tRNA(Arg) <=> AMP + Diphosphate + L-Arginyl-tRNA(Arg) (R03646, EC 6.1.1.19). Catalysed by arginyl-tRNA synthetase: CYG48_06005.
L-Asparaginyl-tRNA(Asn) => L-Aspartyl-tRNA(Asn). L-Asparaginyl-tRNA(Asn) + L-Glutamate + Orthophosphate + ADP <=> L-Aspartyl-tRNA(Asn) + L-Glutamine + ATP + H2O (R04212, EC 6.3.5.6). Catalysed by aspartyl-tRNA(Asn)/glutamyl-tRNA(Gln) amidotransferase subunit A: gatA (CYG48_04690), CYG48_10495, CYG48_11555; aspartyl-tRNA(Asn)/glutamyl-tRNA(Gln) amidotransferase subunit B: gatB (CYG48_04715); aspartyl-tRNA(Asn)/glutamyl-tRNA(Gln) amidotransferase subunit C: CYG48_04685.
L-Cysteine => L-Cysteinyl-tRNA(Cys). ATP + L-Cysteine + tRNA(Cys) <=> AMP + Diphosphate + L-Cysteinyl-tRNA(Cys) (R03650, EC 6.1.1.16). Catalysed by cysteinyl-tRNA synthetase: CYG48_03665.
Glutaminyl-tRNA => L-Glutamyl-tRNA(Gln). Glutaminyl-tRNA + L-Glutamate + Orthophosphate + ADP <=> L-Glutamyl-tRNA(Gln) + L-Glutamine + ATP + H2O (R03905, EC 6.3.5.7). Catalysed by aspartyl-tRNA(Asn)/glutamyl-tRNA(Gln) amidotransferase subunit A: gatA, CYG48_10495, CYG48_11555; aspartyl-tRNA(Asn)/glutamyl-tRNA(Gln) amidotransferase subunit B: gatB; aspartyl-tRNA(Asn)/glutamyl-tRNA(Gln) amidotransferase subunit C: CYG48_04685.
Glycine => Glycyl-tRNA(Gly). ATP + Glycine + tRNA(Gly) <=> AMP + Diphosphate + Glycyl-tRNA(Gly) (R03654, EC 6.1.1.14). Catalysed by glycyl-tRNA synthetase alpha chain: CYG48_01885; glycyl-tRNA synthetase beta chain: CYG48_01905.
L-Histidine => L-Histidyl-tRNA(His). ATP + L-Histidine + tRNA(His) <=> AMP + Diphosphate + L-Histidyl-tRNA(His) (R03655, EC 6.1.1.21). Catalysed by histidyl-tRNA synthetase: CYG48_01625.
L-Isoleucine => L-Isoleucyl-tRNA(Ile). ATP + L-Isoleucine + tRNA(Ile) <=> AMP + Diphosphate + L-Isoleucyl-tRNA(Ile) (R03656, EC 6.1.1.5). Catalysed by isoleucyl-tRNA synthetase: CYG48_01680.
L-Leucine => L-Leucyl-tRNA. ATP + L-Leucine + tRNA(Leu) <=> AMP + Diphosphate + L-Leucyl-tRNA (R03657, EC 6.1.1.4). Catalysed by leucyl-tRNA synthetase: CYG48_14970.
L-Lysine => L-Lysyl-tRNA. ATP + L-Lysine + tRNA(Lys) <=> AMP + Diphosphate + L-Lysyl-tRNA (R03658, EC 6.1.1.6). Catalysed by lysyl-tRNA synthetase, class II: lysS (CYG48_11495).
L-Methionine => L-Methionyl-tRNA. ATP + L-Methionine + tRNA(Met) <=> AMP + Diphosphate + L-Methionyl-tRNA (R03659, EC 6.1.1.10). Catalysed by methionyl-tRNA synthetase: CYG48_07160.
L-Methionyl-tRNA + 10-Formyltetrahydrofolate <=> Tetrahydrofolate + N-Formylmethionyl-tRNA (R03940, EC 2.1.2.9). Catalysed by methionyl-tRNA formyltransferase: CYG48_00245.
L-Phenylalanine => L-Phenylalanyl-tRNA(Phe). ATP + L-Phenylalanine + tRNA(Phe) <=> AMP + Diphosphate + L-Phenylalanyl-tRNA(Phe) (R03660, EC 6.1.1.20). Catalysed by phenylalanyl-tRNA synthetase alpha chain: CYG48_16320; phenylalanyl-tRNA synthetase beta chain: CYG48_16325.
L-Proline => L-Prolyl-tRNA(Pro). ATP + L-Proline + tRNA(Pro) <=> AMP + Diphosphate + L-Prolyl-tRNA(Pro) (R03661, EC 6.1.1.15). Catalysed by prolyl-tRNA synthetase: CYG48_04535.
L-Serine => L-Seryl-tRNA(Ser). ATP + L-Serine + tRNA(Ser) <=> AMP + Diphosphate + L-Seryl-tRNA(Ser) (R03662, EC 6.1.1.11). Catalysed by seryl-tRNA synthetase: CYG48_06045.
L-Threonine => L-Threonyl-tRNA(Thr). ATP + L-Threonine + tRNA(Thr) <=> AMP + Diphosphate + L-Threonyl-tRNA(Thr) (R03663, EC 6.1.1.3). Catalysed by threonyl-tRNA synthetase: CYG48_07725.
L-Tryptophan => L-Tryptophanyl-tRNA(Trp). ATP + L-Tryptophan + tRNA(Trp) <=> AMP + Diphosphate + L-Tryptophanyl-tRNA(Trp) (R03664, EC 6.1.1.2). Catalysed by tryptophanyl-tRNA synthetase: trpS (CYG48_00145).
L-Valine => L-Valyl-tRNA(Val). ATP + L-Valine + tRNA(Val) <=> AMP + Diphosphate + L-Valyl-tRNA(Val) (R03665, EC 6.1.1.9). Catalysed by valyl-tRNA synthetase: CYG48_05975.
L-Aspartate => L-Aspartyl-tRNA(Asp). tRNA(Asp) + L-Aspartate + ATP <=> L-Aspartyl-tRNA(Asp) + Diphosphate + AMP (R05577, EC 6.1.1.12). Catalysed by aspartyl-tRNA synthetase: CYG48_03990.
L-Glutamate => L-Glutamyl-tRNA(Glu). tRNA(Glu) + L-Glutamate + ATP <=> L-Glutamyl-tRNA(Glu) + Diphosphate + AMP (R05578, EC 6.1.1.17). Catalysed by glutamyl-tRNA synthetase: CYG48_11490.
L-Serine => L-Seryl-tRNA(Sec). ATP + L-Serine + tRNA(Sec) <=> AMP + Diphosphate + L-Seryl-tRNA(Sec) (R08218, EC 6.1.1.11). Catalysed by seryl-tRNA synthetase: CYG48_06045.

Other genes on the map:
CYG48_12470: tRNA-Ala [K14218]
CYG48_14620: tRNA-Ala [K14218]
CYG48_15325: tRNA-Ala [K14218]
CYG48_15685: tRNA-Ala [K14218]
CYG48_19090: tRNA-Ala [K14218]
CYG48_00340: tRNA-Arg [K14219]
CYG48_06250: tRNA-Arg [K14219]
CYG48_10435: tRNA-Arg [K14219]
CYG48_05925: tRNA-Asn [K14220]
CYG48_04425: tRNA-Asp [K14221]
CYG48_04430: tRNA-Asp [K14221]
CYG48_05945: tRNA-Cys [K14222]
CYG48_01520: tRNA-Gln [K14223]
CYG48_02360: tRNA-Gln [K14223]
CYG48_06210: tRNA-Glu [K14224]
CYG48_06215: tRNA-Glu [K14224]
CYG48_00575: tRNA-Gly [K14225]
CYG48_05180: tRNA-Gly [K14225]
CYG48_14060: tRNA-Gly [K14225]
CYG48_01390: tRNA-His [K14226]
CYG48_12475: tRNA-Ile [K14227]
CYG48_14625: tRNA-Ile [K14227]
CYG48_15320: tRNA-Ile [K14227]
CYG48_19095: tRNA-Ile [K14227]
CYG48_05595: tRNA-Leu [K14228]
CYG48_06105: tRNA-Leu [K14228]
CYG48_07845: tRNA-Leu [K14228]
CYG48_12660: tRNA-Leu [K14228]
CYG48_20300: tRNA-Leu [K14228]
CYG48_06490: tRNA-Lys [K14229]
CYG48_06955: tRNA-Lys [K14229]
CYG48_08990: tRNA-Met [K14230]
CYG48_10515: tRNA-Met [K14230]
CYG48_12455: tRNA-Met [K14230]
CYG48_14605: tRNA-Met [K14230]
CYG48_15340: tRNA-Met [K14230]
CYG48_19075: tRNA-Met [K14230]
CYG48_00895: tRNA-Phe [K14231]
CYG48_02435: tRNA-Pro [K14232]
CYG48_04165: tRNA-Pro [K14232]
CYG48_06240: tRNA-Pro [K14232]
CYG48_03345: tRNA-Ser [K14233]
CYG48_07190: tRNA-Ser [K14233]
CYG48_14755: tRNA-Ser [K14233]
CYG48_16185: tRNA-Ser [K14233]
CYG48_00475: tRNA-Thr [K14234]
CYG48_00840: tRNA-Thr [K14234]
CYG48_04785: tRNA-Thr [K14234]
CYG48_05200: tRNA-Trp [K14235]
CYG48_05175: tRNA-Tyr [K14236]
CYG48_04420: tRNA-Val [K14237]
CYG48_11065: tRNA-Val [K14237]
